# Photosynthesis > photophosphorylation > photosystem I > assembly and maintenance > assembly factor (PSA3)

Organism: Glycine max
Source: MapMan bin assignment (PLAZA 5.0)

Genes assigned to this bin (2):
- LOC100795176 (photosystem I assembly factor PSA3, chloroplastic)
- LOC100798132 (photosystem I assembly factor PSA3, chloroplastic)

Identifier: 1.1.4.3.8
Parent bin: Photosynthesis > photophosphorylation > photosystem I > assembly and maintenance
